Organism: Elaeis guineensis
Source: MapMan bin assignment (PLAZA 5.0)

RIN4-RPM1 immune signalling (8):
p5.00_sc00056_p0012 p5.00_sc00125_p0008 p5.00_sc00109_p0034 p5.00_sc00091_p0025 p5.00_sc00037_p0104 p5.00_sc00009_p0203 p5.00_sc00078_p0044 p5.00_sc00078_p0043

EDS1-PAD4/SAG101 signalling heterodimers (4):
p5.00_sc00037_p0012, p5.00_sc00044_p0098, p5.00_sc00045_p0111, p5.00_sc00845_p0005

Co-regulatory protein (2):
p5.00_sc00012_p0079 p5.00_sc00182_p0059

Suppressor protein (1):
p5.00_sc00109_p0027

MapMan bin: External stimuli response > pathogen > effector-triggered immunity (ETI) network
Identifier: 26.9.2
Parent bin: External stimuli response > pathogen
Child terms with annotated genes: External stimuli response > pathogen > effector-triggered immunity (ETI) network > RIN4-RPM1 immune signalling (8); External stimuli response > pathogen > effector-triggered immunity (ETI) network > EDS1-PAD4/SAG101 signalling heterodimers (4); External stimuli response > pathogen > effector-triggered immunity (ETI) network > co-regulatory protein (RAR1) (2); External stimuli response > pathogen > effector-triggered immunity (ETI) network > immunity suppressor protein (SOBER/TIPSY) (1)
